# RNA biosynthesis > RNA polymerase II-dependent transcription > transcription elongation > PAF1C transcription initiation and elongation complex > component VIP5/RTF1

Organism: Zoysia japonica ssp. nagirizaki
Source: MapMan bin assignment (PLAZA 5.0)

Genes assigned to this bin (1):
- Zjn_sc00038.1.g01400.1.am.mk

Identifier: 15.3.5.1.3
Parent bin: RNA biosynthesis > RNA polymerase II-dependent transcription > transcription elongation > PAF1C transcription initiation and elongation complex
